Dimethylallyl diphosphate biosynthesis in Columba livia

Class: Isoprenoid biosynthesis. Proteins placed by automatic annotation (unreviewed entries).

Sub-pathway: dimethylallyl diphosphate from isopentenyl diphosphate
Step 1 of 1: isopentenyl-diphosphate Delta-isomerase (EC 5.3.3.2). Genes: A306_00002460 (A0A2I0MQ57)
  isopentenyl diphosphate = dimethylallyl diphosphate [RHEA:23284]
